Protoporphyrin-IX biosynthesis in Brevibacterium siliguriense

Class: Porphyrin-containing compound metabolism. Proteins placed by automatic annotation (unreviewed entries).

Sub-pathway: 5-aminolevulinate from L-glutamyl-tRNA(Glu)
Step 1 of 2: glutamyl-tRNA reductase (EC 1.2.1.70); hydroxymethylbilane synthase (EC 2.5.1.61). Genes: hemC (SAMN04489752_3114, A0A1H1WVS3)
  (S)-4-amino-5-oxopentanoate + tRNA(Glu) + NADP(+) = L-glutamyl-tRNA(Glu) + NADPH + H(+) [RHEA:12344]
  4 porphobilinogen + H2O = hydroxymethylbilane + 4 NH4(+) [RHEA:13185]
Step 2 of 2: glutamate-1-semialdehyde 2,1-aminomutase (EC 5.4.3.8). Genes: hemL (SAMN04489752_3110, A0A1H1WV29)
  (S)-4-amino-5-oxopentanoate = 5-aminolevulinate [RHEA:14265]

Sub-pathway: coproporphyrinogen-III from 5-aminolevulinate
Step 1 of 4: porphobilinogen synthase (EC 4.2.1.24). Genes: SAMN04489752_3112 (A0A1H1WVR9)
  2 5-aminolevulinate = porphobilinogen + 2 H2O + H(+) [RHEA:24064]
Step 4 of 4: uroporphyrinogen decarboxylase (EC 4.1.1.37). Genes: hemE (SAMN04489752_2050, A0A1H1TGE2)
  uroporphyrinogen III + 4 H(+) = coproporphyrinogen III + 4 CO2 [RHEA:19865]
